mRNA surveillance pathway - Salmo trutta (river trout)
KEGG pathway stru03015
Organism: Salmo trutta (river trout) (Eukaryotes > Animals > Fishes > other Teleostei)
Projected from a reference pathway through KEGG orthologs, so not all of it need apply to this organism.
Class: Genetic Information Processing > Translation

The mRNA surveillance pathway is a quality control mechanism that detects and degrades abnormal mRNAs. These pathways include nonsense-mediated mRNA decay (NMD), nonstop mRNA decay (NSD), and no-go decay (NGD). NMD is a mechanism that eliminates mRNAs containing premature translation-termination codons (PTCs). In vertebrates, PTCs trigger efficient NMD when located upstream of an exon junction complex (EJC). Upf3, together with Upf1 and Upf2, may signal the presence of the PTC to the 5'end of the transcript, resulting in decapping and rapid exonucleolytic digestion of the mRNA. In the NSD pathway, which targets mRNAs lacking termination codons, the ribosome is believed to translate through the 3' untranslated region and stall at the end of the poly(A) tail. NSD involves an eRF3-like protein, Ski7p, which is hypothesized to bind the empty A site of the ribosome and recruit the exosome to degrade the mRNA from the 3' end. NGD targets mRNAs with stalls in translation elongation for endonucleolytic cleavage in a process involving the Dom34 and Hbs1 proteins.

Interactions and regulation (reference wiring, genes placed by orthology)
* 115171400 [NCBP1]/115205161 [NCBP1] binds ncbp2 and 115156749 [UPF1].
* The complex of fip1l1b group (fip1l1b, fip1l1a, 115190788 [FIP1L1], 115204418 [FIP1L1]) + cpsf3 + 115173720 [CPSF1]/115175753 [CPSF1] + 115188905 [CPSF4]/115188906 [CPSF4] binds the complex of wdr33 + 115150935 [WDR82]/115207496 [WDR82]/115208183 [WDR82] + ppp1cab group (ppp1cab, ppp1caa, 115163569 [PPP1C], 115164663 [PPP1C], 115171496 [PPP1C], 115174568 [PPP1C], 115194159 [PPP1C], 115198169 [PPP1C], 115199972 [PPP1C]) + ssu72/115150632 [SSU72].
* 115154677 [NXF]/115168934 [NXF]/115204275 [NXF] binds nxt2/115205645 [NXT1_2].
* sympk binds the complex of 115207234 [CSTF1] + cstf2/115205307 [CSTF2] + cstf3/115166845 [CSTF3].
* 115149109 [MSI]/115164639 [MSI] binds 115187898 [PABPC].
* 115149143 [ETF1]/115173531 [ETF1] binds the complex of 115156749 [UPF1] + 115180549 [UPF2] + 115205060 [UPF3].
* The complex of 115156749 [UPF1] + 115180549 [UPF2] + 115205060 [UPF3] binds gspt1/115171585 [ERF3].
* gspt1/115171585 [ERF3] binds 115187898 [PABPC].
* 115181491 [SMG1]/115208725 [SMG1] binds ppp2cb group (ppp2cb, ppp2r1bb, ppp2r2ab, ppp2r3b, ppp2r3c, ppp2r5eb, ppp2r5ca, ppp2r5a, 115148561 [PPP2C], 115154024 [PPP2C], 115167379 [PPP2C], 115167649 [PPP2C], 115203777 [PPP2C], 115205700 [PPP2C], 115205876 [PPP2R1], 115148498 [PPP2R2], 115152710 [PPP2R2], 115153232 [PPP2R2], 115153960 [PPP2R2], 115164567 [PPP2R2], 115168167 [PPP2R2], 115173927 [PPP2R2], 115184188 [PPP2R2], 115184190 [PPP2R2], 115190209 [PPP2R2], 115193727 [PPP2R2], 115200075 [PPP2R2], 115204152 [PPP2R2], 115205367 [PPP2R2], 115206750 [PPP2R2], 115153103 [PPP2R5], 115162235 [PPP2R5], 115162656 [PPP2R5], 115168369 [PPP2R5], 115174524 [PPP2R5], 115193894 [PPP2R5], 115195884 [PPP2R5], 115198621 [PPP2R5]) and smg7.
* 115181491 [SMG1]/115208725 [SMG1] activates 115156749 [UPF1] by phosphorylation and binding.
* smg7 binds 115156749 [UPF1].
* 115175191 [HBS1] binds pelo.

Genes
* rnmt (115176267): mRNA (guanine-N7-)-methyltransferase [K00565; EC 2.1.1.56]
* 115149143: eukaryotic peptide chain release factor subunit 1-like [K03265]
* 115173531: eukaryotic peptide chain release factor subunit 1-like [K03265]
* gspt1 (115153604): eukaryotic peptide chain release factor GTP-binding subunit ERF3A-like [K03267]
* 115171585: eukaryotic peptide chain release factor GTP-binding subunit ERF3A-like [K03267]
* ppp2r1bb (115162918): serine\/threonine-protein phosphatase 2A 65 kDa regulatory subunit A beta isoform [K03456]
* 115205876: serine\/threonine-protein phosphatase 2A 65 kDa regulatory subunit A beta isoform [K03456]
* 115148498: serine\/threonine-protein phosphatase 2A 55 kDa regulatory subunit B beta isoform isoform X1 [K04354]
* 115152710: serine\/threonine-protein phosphatase 2A 55 kDa regulatory subunit B delta isoform isoform X1 [K04354]
* 115153232: serine\/threonine-protein phosphatase 2A 55 kDa regulatory subunit B delta isoform [K04354]
* 115153960: serine\/threonine-protein phosphatase 2A 55 kDa regulatory subunit B beta isoform isoform X1 [K04354]
* ppp2r2ab (115159483): serine\/threonine-protein phosphatase 2A 55 kDa regulatory subunit B alpha isoform [K04354]
* 115164567: serine\/threonine-protein phosphatase 2A 55 kDa regulatory subunit B alpha isoform [K04354]
* 115168167: serine\/threonine-protein phosphatase 2A 55 kDa regulatory subunit B beta isoform-like isoform X1 [K04354]
* 115173927: serine\/threonine-protein phosphatase 2A 55 kDa regulatory subunit B beta isoform isoform X1 [K04354]
* 115184188: serine\/threonine-protein phosphatase 2A 55 kDa regulatory subunit B gamma isoform-like [K04354]
* 115184190: serine\/threonine-protein phosphatase 2A 55 kDa regulatory subunit B gamma isoform [K04354]
* 115190209: serine\/threonine-protein phosphatase 2A 55 kDa regulatory subunit B delta isoform isoform X2 [K04354]
* 115193727: serine\/threonine-protein phosphatase 2A 55 kDa regulatory subunit B delta isoform-like isoform X1 [K04354]
* 115200075: serine\/threonine-protein phosphatase 2A 55 kDa regulatory subunit B alpha isoform-like [K04354]
* 115204152: serine\/threonine-protein phosphatase 2A 55 kDa regulatory subunit B alpha isoform [K04354]
* 115205367: serine\/threonine-protein phosphatase 2A 55 kDa regulatory subunit B beta isoform isoform X1 [K04354]
* 115206750: serine\/threonine-protein phosphatase 2A 55 kDa regulatory subunit B beta isoform [K04354]
* 115148561: serine\/threonine-protein phosphatase 2A catalytic subunit alpha isoform-like [K04382; EC 3.1.3.16]
* 115154024: serine\/threonine-protein phosphatase 2A catalytic subunit alpha isoform isoform X1 [K04382; EC 3.1.3.16]
* ppp2cb (115160075): serine\/threonine-protein phosphatase 2A catalytic subunit beta isoform [K04382; EC 3.1.3.16]
* 115167379: serine\/threonine-protein phosphatase 2A catalytic subunit alpha isoform [K04382; EC 3.1.3.16]
* 115167649: serine\/threonine-protein phosphatase 2A catalytic subunit alpha isoform isoform X1 [K04382; EC 3.1.3.16]
* 115203777: serine\/threonine-protein phosphatase 2A catalytic subunit beta isoform [K04382; EC 3.1.3.16]
* 115205700: serine\/threonine-protein phosphatase 2A catalytic subunit alpha isoform-like isoform X1 [K04382; EC 3.1.3.16]
* sympk (115204357): symplekin isoform X1 [K06100]
* ppp1cab (115162302): serine/threonine-protein phosphatase alpha-2 isoform-like [K06269; EC 3.1.3.16]
* 115163569: serine/threonine-protein phosphatase PP1-beta catalytic subunit-like [K06269; EC 3.1.3.16]
* 115164663: serine/threonine-protein phosphatase PP1-gamma catalytic subunit [K06269; EC 3.1.3.16]
* 115171496: serine/threonine-protein phosphatase alpha-2 isoform-like [K06269; EC 3.1.3.16]
* 115174568: serine/threonine-protein phosphatase PP1-beta catalytic subunit-like [K06269; EC 3.1.3.16]
* 115194159: serine/threonine-protein phosphatase PP1-beta catalytic subunit [K06269; EC 3.1.3.16]
* 115198169: serine/threonine-protein phosphatase PP1-beta catalytic subunit-like isoform X1 [K06269; EC 3.1.3.16]
* 115199972: serine/threonine-protein phosphatase PP1-gamma catalytic subunit-like [K06269; EC 3.1.3.16]
* ppp1caa (115203411): serine/threonine-protein phosphatase alpha-2 isoform-like [K06269; EC 3.1.3.16]
* pelo (115162254): protein pelota [K06965]
* 115181491: LOW QUALITY PROTEIN: serine/threonine-protein kinase SMG1-like [K08873; EC 2.7.11.1]
* 115208725: LOW QUALITY PROTEIN: serine/threonine-protein kinase SMG1-like [K08873; EC 2.7.11.1]
* ppp2r3b (115156217): serine\/threonine-protein phosphatase 2A regulatory subunit B'' subunit beta isoform X1 [K11583]
* ppp2r3c (115162126): serine\/threonine-protein phosphatase 2A regulatory subunit B'' subunit gamma [K11583]
* 115153103: serine/threonine-protein phosphatase 2A 56 kDa regulatory subunit delta isoform [K11584]
* 115162235: serine/threonine-protein phosphatase 2A 56 kDa regulatory subunit epsilon isoform-like [K11584]
* 115162656: serine/threonine-protein phosphatase 2A 56 kDa regulatory subunit gamma isoform isoform X1 [K11584]
* 115168369: serine/threonine-protein phosphatase 2A 56 kDa regulatory subunit gamma isoform-like isoform X1 [K11584]
* ppp2r5eb (115172518): serine/threonine-protein phosphatase 2A 56 kDa regulatory subunit epsilon isoform isoform X1 [K11584]
* ppp2r5ca (115172902): serine/threonine-protein phosphatase 2A 56 kDa regulatory subunit gamma isoform-like isoform X1 [K11584]
* 115174524: serine/threonine-protein phosphatase 2A 56 kDa regulatory subunit gamma isoform-like isoform X1 [K11584]
* ppp2r5a (115175014): serine/threonine-protein phosphatase 2A 56 kDa regulatory subunit alpha isoform-like [K11584]
* 115193894: serine/threonine-protein phosphatase 2A 56 kDa regulatory subunit delta isoform-like isoform X1 [K11584]
* 115195884: serine/threonine-protein phosphatase 2A 56 kDa regulatory subunit alpha isoform-like isoform X1 [K11584]
* 115198621: serine/threonine-protein phosphatase 2A 56 kDa regulatory subunit beta isoform isoform X1 [K11584]
* ddx39b (115174121): spliceosome RNA helicase DDX39B [K12812; EC 5.6.2.7]
* 115156445: apoptotic chromatin condensation inducer in the nucleus-like [K12875]
* acin1a (115169486): apoptotic chromatin condensation inducer in the nucleus-like isoform X1 [K12875]
* 115194396: apoptotic chromatin condensation inducer in the nucleus-like isoform X1 [K12875]
* 115198400: apoptotic chromatin condensation inducer in the nucleus-like isoform X1 [K12875]
* rbm8a (115176890): RNA-binding protein 8A isoform X1 [K12876]
* 115178447: RNA-binding protein 8A-like isoform X1 [K12876]
* 115158682: protein mago nashi homolog [K12877]
* 115192265: protein mago nashi homolog [K12877]
* 115171401: aly/REF export factor 2-like isoform X1 [K12881]
* 115177592: THO complex subunit 4-like [K12881]
* 115202155: THO complex subunit 4-like [K12881]
* 115208655: THO complex subunit 4-A-like [K12881]
* 115171400: nuclear cap-binding protein subunit 1 isoform X1 [K12882]
* 115205161: nuclear cap-binding protein subunit 1-like isoform X1 [K12882]
* ncbp2 (115158809): nuclear cap-binding protein subunit 2 [K12883]
* 115178890: eukaryotic initiation factor 4A-III [K13025; EC 5.6.2.7]
* 115208481: eukaryotic initiation factor 4A-III [K13025; EC 5.6.2.7]
* 115162908: RNA-binding protein FUS-like isoform X1 [K13098]
* fus (115170788): RNA-binding protein FUS isoform X1 [K13098]
* 115205863: RNA-binding protein FUS-like isoform X1 [K13098]
* 115162122: pinin-like [K13114]
* pnn (115172394): pinin-like [K13114]
* 115187898: polyadenylate-binding protein 1 [K13126]
* 115162433: serine/arginine repetitive matrix protein 1 [K13171]
* srrm1 (115172716): serine/arginine repetitive matrix protein 1 [K13171]
* rngtt (115194407): mRNA-capping enzyme [K13917; EC 2.7.7.50, 3.6.1.74]
* 115154677: nuclear RNA export factor 1-like isoform X1 [K14284]
* 115168934: nuclear RNA export factor 1-like isoform X1 [K14284]
* 115204275: nuclear RNA export factor 1-like [K14284]
* nxt2 (115168061): NTF2-related export protein 1/2 [K14285]
* 115205645: NTF2-related export protein 1/2 [K14285]
* 115168021: partner of Y14 and mago B [K14294]
* 115179348: histone deacetylase complex subunit SAP18 [K14324]
* 115196308: histone deacetylase complex subunit SAP18 [K14324]
* 115156749: regulator of nonsense transcripts 1 isoform X1 [K14326; EC 5.6.2.5, 5.6.2.3]
* 115180549: regulator of nonsense transcripts 2 isoform X1 [K14327]
* 115205060: regulator of nonsense transcripts 3B-like [K14328]
* 115189924: cleavage and polyadenylation specificity factor subunit 6-like isoform X1 [K14398]
* pcf11 (115154987): pre-mRNA cleavage complex 2 protein Pcf11 isoform X1 [K14400]
* 115173720: cleavage and polyadenylation specificity factor subunit 1-like [K14401]
* 115175753: cleavage and polyadenylation specificity factor subunit 1-like isoform X1 [K14401]
* cpsf3 (115195058): cleavage and polyadenylation specificity factor subunit 3 [K14403; EC 3.1.27.-]
* 115188905: cleavage and polyadenylation specificity factor subunit 4-like [K14404]
* 115188906: cleavage and polyadenylation specificity factor subunit 4-like [K14404]
* fip1l1b (115190787): pre-mRNA 3'-end-processing factor FIP1 [K14405]
* 115190788: pre-mRNA 3'-end-processing factor FIP1 [K14405]
* fip1l1a (115192389): pre-mRNA 3'-end-processing factor FIP1 [K14405]
* 115204418: pre-mRNA 3'-end-processing factor FIP1 [K14405]
* 115207234: cleavage stimulation factor subunit 1 [K14406]
* cstf2 (115173185): cleavage stimulation factor subunit 2 [K14407]
* 115205307: cleavage stimulation factor subunit 2 [K14407]
* 115166845: cleavage stimulation factor subunit 3 [K14408]
* cstf3 (115203480): cleavage stimulation factor subunit 3 [K14408]
* smg7 (115169792): protein SMG7 isoform X1 [K14409]
* 115149109: RNA-binding protein Musashi homolog 2-like [K14411]
* 115164639: RNA-binding protein Musashi homolog 1 isoform X1 [K14411]
* 115175191: elongation factor 1 alpha-like protein [K14416]
* 115150935: WD repeat-containing protein 82 isoform X1 [K14962]
* 115207496: WD repeat-containing protein 82-like [K14962]
* 115208183: WD repeat-containing protein 82 isoform X1 [K14962]
* wdr33 (115156557): polyadenylation factor subunit 2 [K15542]
* 115150632: RNA polymerase II subunit A C-terminal domain phosphatase SSU72-like [K15544; EC 3.1.3.16]
* ssu72 (115207779): RNA polymerase II subunit A C-terminal domain phosphatase SSU72 [K15544; EC 3.1.3.16]
* 115165622: ATP-dependent RNA helicase DDX19A-like isoform X1 [K18655; EC 5.6.2.7]
* 115167965: ATP-dependent RNA helicase DDX19A isoform X1 [K18655; EC 5.6.2.7]
* 115207355: ATP-dependent RNA helicase DDX19A [K18655; EC 5.6.2.7]
* gle1 (115199951): nucleoporin GLE1 [K18723]
* 115150952: TAR DNA-binding protein 43 [K23600]
* tardbpa (115165920): TAR DNA-binding protein 43 [K23600]
* 115168983: TAR DNA-binding protein 43 [K23600]
* tardbpb (115207475): TAR DNA-binding protein 43 [K23600]
